Organism: Suhomyces tanzawaensis NRRL Y-17324. Proteins placed by automatic annotation (unreviewed entries).

Member: alcohol oxidase (EC 1.1.3.13). Genes: CANTADRAFT_57701 (A0A1E4SBF7), CANTADRAFT_26936 (A0A1E4SER4), CANTADRAFT_6726 (A0A1E4SFN0)
  a primary alcohol + O2 = an aldehyde + H2O2 [RHEA:19829]

Pathway: methane degradation (energy metabolism) in Suhomyces tanzawaensis NRRL Y-17324.
